SLC30A9: predicted functional interactions
Reactome functional interaction network. Organism: Homo sapiens.

- SLC30A9 has a predicted functional interaction (classifier score) with ADIRF (0.88), COPS5 (0.91), POU2F2 (0.89).